Organism: Aurantimonas manganoxydans SI85-9A1. Proteins placed by automatic annotation (unreviewed entries).

Member: acyl phosphate:glycerol-3-phosphate acyltransferase (EC 2.3.1.275). Genes: plsY (SI859A1_01855, Q1YNI3)
  an acyl phosphate + sn-glycerol 3-phosphate = a 1-acyl-sn-glycero-3-phosphate + phosphate [RHEA:34075]
Member: phosphate acyltransferase (EC 2.3.1.274). Genes: plsX (SI859A1_01453, Q1YIM0)
  a fatty acyl-[ACP] + phosphate = an acyl phosphate + holo-[ACP] [RHEA:42292]

Pathway: phospholipid metabolism (lipid metabolism) in Aurantimonas manganoxydans SI85-9A1.
